AGORA2 Bifidobacterium adolescentis ERR1022366: Alanine and aspartate metabolism
Organism: Bifidobacterium adolescentis ERR1022366
6 reactions and 5 genes.

1. Alanine Racemase, EC 5.1.1.1
   L-alanine <=> D-alanine  (cytosol)
   Genes: ERR1022366.contigs.RAST.CDS.1344

2. D-alanine--D-alanine ligase (EC 6.3.2.4)
   2 D-alanine + ATP => ADP + D-Alanyl-D-alanine + H+ + phosphate  (cytosol)

3. Argininosuccinate Synthase, EC 6.3.4.5
   L-aspartate + ATP + L-citrulline => AMP + N(omega)-(L-Arginino)succinate + H+ + Diphosphate  (cytosol)
   Genes: ERR1022366.contigs.RAST.CDS.586

4. Argininosuccinate Lyase, EC 4.3.2.1
   N(omega)-(L-Arginino)succinate <=> L-arginine + Fumarate  (cytosol)
   Genes: ERR1022366.contigs.RAST.CDS.585

5. Asparagine Synthase (Glutamine-Hydrolysing), EC 6.3.5.4
   L-aspartate + ATP + L-glutamine + H2O => AMP + L-asparagine + L-glutamate + H+ + Diphosphate  (cytosol)

6. Aspartate Transaminase, EC 2.6.1.1
   2-Oxoglutarate + L-aspartate <=> L-glutamate + Oxaloacetate  (cytosol)
   Genes: ERR1022366.contigs.RAST.CDS.1020 or ERR1022366.contigs.RAST.CDS.1074